AGORA2 Bacillus megaterium SF185: Propanoate metabolism
Organism: Bacillus megaterium SF185
7 reactions and 13 genes.

- Acetoacetate + ATP + CoA → Acetoacetyl-CoA + AMP + Diphosphate in the cytosol. Acetoacetyl Coenzyme A:Acetate Coa-Transferase (EC 6.2.1.16), encoded by unknown gene and (Bacillus_megaterium_SF185__.RAST.CDS.2903 or Bacillus_megaterium_SF185__.RAST.CDS.5301 or Bacillus_megaterium_SF185__.RAST.CDS.565 or Bacillus_megaterium_SF185__.RAST.CDS.2799 or Bacillus_megaterium_SF185__.RAST.CDS.2039 or Bacillus_megaterium_SF185__.RAST.CDS.914 or Bacillus_megaterium_SF185__.RAST.CDS.2947). Rhea 16120; KEGG R01357; MetaNetX MNXR95136.
- (Z)-but-2-ene-1,2,3-tricarboxylate + H2O ⇌ (2S,3R)-3-hydroxybutane-1,2,3-tricarboxylate in the cytosol. 2-Methylisocitrate Dehydratase (EC 4.2.1.99), encoded by Bacillus_megaterium_SF185__.RAST.CDS.3017. MetaNetX MNXR3548.
- Succinyl-CoA ⇌ (R)-methylmalonyl-CoA(5-) in the cytosol. Methylmalonyl-CoA mutase (EC 5.4.99.2), encoded by Bacillus_megaterium_SF185__.RAST.CDS.1180. MetaNetX MNXR3604.
- (R)-methylmalonyl-CoA(5-) ⇌ (S)-methylmalonyl-CoA(5-) in the cytosol. methylmalonyl-CoA epimerase (EC 5.1.99.1), encoded by Bacillus_megaterium_SF185__.RAST.CDS.4986. MetaNetX MNXR83385.
- ATP + CoA + Propionate → ADP + phosphate + Propanoyl-CoA in the cytosol. Acetate Coenzyme A Ligase (ADP-Forming) (EC 6.2.1.13), encoded by unknown gene and Bacillus_megaterium_SF185__.RAST.CDS.5382. MetaNetX MNXR95221.
- phosphate + Propanoyl-CoA → CoA + Propanoyl phosphate in the cytosol. Phosphate acetyltransferase (EC 2.3.1.8), encoded by Bacillus_megaterium_SF185__.RAST.CDS.1203. MetaNetX MNXR4501.
- ADP + Propanoyl phosphate ⇌ ATP + Propionate in the cytosol. Propionate kinase (EC 2.7.2.1), encoded by Bacillus_megaterium_SF185__.RAST.CDS.5362. MetaNetX MNXR4375.